Sphingolipid metabolism - Actinomyces howellii
KEGG pathway ahw00600
Organism: Actinomyces howellii (Prokaryotes > Bacteria > Actinomycetota > Actinomyces)
Derived from the reference map by orthology, which does not show that the pathway is active here.
Class: Metabolism > Lipid metabolism

## Reactions
- Digalactosylceramide => Galactosylceramide. Digalactosylceramide + H2O <=> Galactosylceramide + D-Galactose (R04019, EC 3.2.1.22). Catalysed by alpha-galactosidase: rafA (NCTC11636_00064), NCTC11636_01732.
- Glucosylceramide => N-Acylsphingosine. Glucosylceramide + H2O <=> D-Glucose + N-Acylsphingosine (R01498, EC 3.2.1.45). Catalysed by glucosylceramidase: NCTC11636_01734.
- Lactosylceramide => Glucosylceramide. Lactosylceramide + H2O <=> Glucosylceramide + D-Galactose (R03355, EC 3.2.1.23). Catalysed by beta-galactosidase: lacZ_1 (NCTC11636_00104), lacZ_2 (NCTC11636_01168), lacZ_3 (NCTC11636_01652).
- Gangliotriaosylceramide-II3 sulfate => Lactosylceramide sulfate. Gangliotriaosylceramide-II3 sulfate + H2O <=> Lactosylceramide sulfate + N-Acetyl-D-galactosamine (R12963, EC 3.2.1.52). Catalysed by hexosaminidase: NCTC11636_01095.
- Globoside => alpha-D-Galactosyl-(1->4)-beta-D-galactosyl-(1->4)-beta-D-glucosyl-(1<->1)-ceramide. alpha-D-Galactosyl-(1->4)-beta-D-galactosyl-(1->4)-beta-D-glucosyl-(1<->1)-ceramide + N-Acetyl-D-galactosamine <=> Globoside + H2O (R04184, EC 3.2.1.52). Catalysed by hexosaminidase: NCTC11636_01095.
- alpha-D-Galactosyl-(1->4)-beta-D-galactosyl-(1->4)-beta-D-glucosyl-(1<->1)-ceramide => Lactosylceramide. alpha-D-Galactosyl-(1->4)-beta-D-galactosyl-(1->4)-beta-D-glucosyl-(1<->1)-ceramide + H2O <=> D-Galactose + Lactosylceramide (R03618, EC 3.2.1.22). Catalysed by alpha-galactosidase: rafA, NCTC11636_01732.
- N-Acetyl-D-galactosaminyl-(N-acetylneuraminyl)-D-galactosyl-D-glucosylceramide => GM3. N-Acetyl-D-galactosaminyl-(N-acetylneuraminyl)-D-galactosyl-D-glucosylceramide + H2O <=> GM3 + N-Acetyl-D-galactosamine (R04586, EC 3.2.1.52). Catalysed by hexosaminidase: NCTC11636_01095.
- GA2 => Lactosylceramide. GA2 + H2O <=> Lactosylceramide + N-Acetyl-D-galactosamine (R03492, EC 3.2.1.52). Catalysed by hexosaminidase: NCTC11636_01095.
- D-Glucosylsphingosine => Sphingosine. D-Glucosylsphingosine + H2O <=> D-Glucose + Sphingosine (R13178, EC 3.2.1.45). Catalysed by glucosylceramidase: NCTC11636_01734.
